Clusters of the STRING functional association network
Organism: Ooceraea biroi

Regulation of BACH1 activity, and Regulation of synaptonemal complex assembly: DMN91_005383 (Cullin-1); DMN91_011437 (RING-box protein 1A); X777_06432 (S-phase kinase-associated protein); DMN91_001518 (F-box/WD repeat-containing protein 1A); X777_15882 (F-box/WD repeat-containing protein)
Protein deneddylation, and DDB1- and CUL4-associated factor 8-like: DMN91_012486 (COP9 signalosome complex subunit); X777_12911 (COP9 signalosome complex subunit); X777_10380 (Leucine-rich repeat-containing protein); DMN91_005168 (DNA damage-binding protein); DMN91_005599 (COP9 signalosome complex subunit); DMN91_008958 (COP9 signalosome complex subunit); X777_04841 (COP9 signalosome complex subunit); DMN91_002488 (COP9 signalosome complex subunit); X777_00965 (COP9 signalosome complex subunit); X777_01194 (COP9 signalosome complex subunit); DMN91_002161 (COP9 signalosome complex subunit); DMN91_009583 (COP9 signalosome complex subunit); X777_08199 (Cullin-4B); DMN91_010896 (WD and tetratricopeptide repeats protein); X777_07911 (DDB1-and CUL4-associated factor); X777_07505 (Protein lethal(2)denticleless); X777_10131 (COP9 signalosome complex subunit); X777_07488 (DDB1-and CUL4-associated factor)
Protein deneddylation: DMN91_012486 (COP9 signalosome complex subunit); X777_10380 (Leucine-rich repeat-containing protein); DMN91_005599 (COP9 signalosome complex subunit); DMN91_008958 (COP9 signalosome complex subunit); X777_04841 (COP9 signalosome complex subunit); DMN91_002488 (COP9 signalosome complex subunit); X777_00965 (COP9 signalosome complex subunit); X777_01194 (COP9 signalosome complex subunit); DMN91_002161 (COP9 signalosome complex subunit); DMN91_009583 (COP9 signalosome complex subunit); X777_10131 (COP9 signalosome complex subunit)
Protein deneddylation: DMN91_008958 (COP9 signalosome complex subunit); X777_04841 (COP9 signalosome complex subunit); DMN91_002488 (COP9 signalosome complex subunit); X777_01194 (COP9 signalosome complex subunit); DMN91_009583 (COP9 signalosome complex subunit)
DDB1- and CUL4-associated factor 8-like, and CPSF A subunit region: DMN91_005168 (DNA damage-binding protein); X777_08199 (Cullin-4B); DMN91_010896 (WD and tetratricopeptide repeats protein); X777_07911 (DDB1-and CUL4-associated factor); X777_07505 (Protein lethal(2)denticleless); X777_07488 (DDB1-and CUL4-associated factor)
Mixed, incl. VCB complex, and Cul5-RING ubiquitin ligase complex: DMN91_012610 (Leucine-rich repeat protein); X777_02015 (Cullin-5); DMN91_005219 (Cullin-2); DMN91_002776 (Transcription elongation factor B polypeptide); DMN91_006917 (RBR-type E3 ubiquitin transferase); X777_08968 (Von Hippel-Lindau disease tumor suppressor); DMN91_008912 (Suppressor of cytokine signaling); X777_03997 (Hypoxia-inducible factor 1-alpha); X777_03103 (PH domain-containing protein); X777_01606 (RING-box protein); X777_01674 (Protein trachealess); X777_00926 (Aryl hydrocarbon receptor nuclear translocator-like protein); X777_00281 (Egl nine-like protein); X777_00380 (Protein big brother); X777_16142 (Cullin-5); X777_08363 (Transcription elongation factor B polypeptide)
Eukaryotic translation initiation factor 3 complex: DMN91_005070 (Eukaryotic translation initiation factor 3 subunit E); X777_10804 (Eukaryotic translation initiation factor 3 subunit M); DMN91_002687 (Eukaryotic translation initiation factor 3 subunit H); DMN91_009309 (Eukaryotic translation initiation factor 3 subunit L); X777_01566 (Eukaryotic translation initiation factor 3 subunit D)
Mixed, incl. VCB complex, and SKP1 component, POZ domain: DMN91_005219 (Cullin-2); DMN91_002776 (Transcription elongation factor B polypeptide); X777_08968 (Von Hippel-Lindau disease tumor suppressor); X777_03997 (Hypoxia-inducible factor 1-alpha); X777_00281 (Egl nine-like protein); X777_08363 (Transcription elongation factor B polypeptide)
Cul5-RING ubiquitin ligase complex, and Ariadne domain: X777_02015 (Cullin-5); DMN91_006917 (RBR-type E3 ubiquitin transferase); X777_01606 (RING-box protein); X777_00380 (Protein big brother); X777_16142 (Cullin-5)
Mixed, incl. Parallel beta-helix repeat, and F-box-like: X777_14188 (F-box only protein); X777_09960 (F-box only protein); DMN91_011450 (F-box only protein); DMN91_010047 (F-box/WD repeat-containing protein); X777_07926 (F-box/LRR-repeat protein)
Mixed, incl. Ubiquitin-conjugating enzyme E2, and Protein sumoylation: X777_01143 (Ubiquitin-conjugating enzyme E2-22 kDa); X777_15464 (Baculoviral IAP repeat-containing protein); DMN91_001357 (Polyubiquitin-A); DMN91_008343 (Ubiquitin thioesterase otubain-like protein); X777_14313 (Ubiquitin-conjugating enzyme E2 H); DMN91_011751 (Ubiquitin-conjugating enzyme E2 R2); X777_12654 (Uncharacterized protein); DMN91_005559 (Ubiquitin-protein ligase E3A); DMN91_000812 (Ubiquitin-like modifier-activating enzyme); X777_12652 (SUMO-conjugating enzyme UBC9); X777_10968 (Homeodomain-interacting protein kinase); DMN91_003437 (RBR-type E3 ubiquitin transferase); DMN91_001530 (Ubiquitin-conjugating enzyme E2 L3); DMN91_003855 (RING-type domain-containing protein); DMN91_006938 (Ubiquitin-conjugating enzyme E2 N); DMN91_003757 (Ubiquitin-conjugating enzyme E2 Q1); DMN91_004446 (SUMO-activating enzyme subunit); X777_07283 (Ubiquitin-conjugating enzyme E2-17 kDa); X777_07040 (E3 ubiquitin protein ligase); X777_06991 (Ubiquitin-conjugating enzyme E2Q-like protein); X777_04973 (Putative E3 ubiquitin-protein ligase HERC4); DMN91_001351 (Gamma-glutamylcyclotransferase); X777_04831 (Ran GTPase-activating protein); X777_03809 (Putative ubiquitin-conjugating enzyme E2 W); X777_03812 (Putative ubiquitin-conjugating enzyme E2 W); DMN91_007233 (SUMO-activating enzyme subunit); DMN91_010027 (Ubiquitin-conjugating enzyme E2 O); X777_02753 (Small ubiquitin-related modifier); X777_02108 (Sentrin-specific protease); X777_02109 (Aquaporin); X777_14679 (Helicase domino); X777_01238 (Polyubiquitin-A); DMN91_009186 (Ubiquitin-conjugating enzyme E2 J2); DMN91_008647 (Ubiquitin-conjugating enzyme E2 variant); X777_14743 (E3 SUMO-protein ligase RanBP2); X777_14990 (Ubiquitin-conjugating enzyme E2-24 kDa); DMN91_010871 (Ubiquitin-conjugating enzyme E2 5A); DMN91_009026 (Ubiquitin-conjugating enzyme E2 G1); DMN91_011269 (Small ubiquitin-related modifier); X777_13542 (Peptidoglycan recognition protein); X777_08282 (Ubiquitin-conjugating enzyme E2-17 kDa); X777_13022 (E3 ubiquitin-protein ligase CHIP); DMN91_008246 (E3 SUMO-protein ligase PIAS3); X777_08260 (E3 ubiquitin-protein ligase RAD18); DMN91_010886 (Ubiquitin-conjugating enzyme E2 G2); X777_07922 (Sentrin-specific protease); DMN91_003192 (Ubiquitin-conjugating enzyme E2 J1)
Ubiquitin-conjugating enzyme E2, and Autodegradation of the E3 ubiquitin ligase COP1: X777_01143 (Ubiquitin-conjugating enzyme E2-22 kDa); X777_15464 (Baculoviral IAP repeat-containing protein); DMN91_001357 (Polyubiquitin-A); DMN91_008343 (Ubiquitin thioesterase otubain-like protein); X777_14313 (Ubiquitin-conjugating enzyme E2 H); DMN91_011751 (Ubiquitin-conjugating enzyme E2 R2); DMN91_005559 (Ubiquitin-protein ligase E3A); DMN91_000812 (Ubiquitin-like modifier-activating enzyme); DMN91_003437 (RBR-type E3 ubiquitin transferase); DMN91_001530 (Ubiquitin-conjugating enzyme E2 L3); DMN91_006938 (Ubiquitin-conjugating enzyme E2 N); DMN91_003757 (Ubiquitin-conjugating enzyme E2 Q1); X777_07283 (Ubiquitin-conjugating enzyme E2-17 kDa); X777_07040 (E3 ubiquitin protein ligase); X777_06991 (Ubiquitin-conjugating enzyme E2Q-like protein); DMN91_001351 (Gamma-glutamylcyclotransferase); X777_03809 (Putative ubiquitin-conjugating enzyme E2 W); DMN91_010027 (Ubiquitin-conjugating enzyme E2 O); X777_14679 (Helicase domino); X777_01238 (Polyubiquitin-A); DMN91_009186 (Ubiquitin-conjugating enzyme E2 J2); DMN91_008647 (Ubiquitin-conjugating enzyme E2 variant); X777_14990 (Ubiquitin-conjugating enzyme E2-24 kDa); DMN91_010871 (Ubiquitin-conjugating enzyme E2 5A); DMN91_009026 (Ubiquitin-conjugating enzyme E2 G1); X777_08282 (Ubiquitin-conjugating enzyme E2-17 kDa); X777_13022 (E3 ubiquitin-protein ligase CHIP); X777_08260 (E3 ubiquitin-protein ligase RAD18); DMN91_010886 (Ubiquitin-conjugating enzyme E2 G2); DMN91_003192 (Ubiquitin-conjugating enzyme E2 J1)
Ubiquitin-conjugating enzyme E2, and Autodegradation of the E3 ubiquitin ligase COP1: X777_01143 (Ubiquitin-conjugating enzyme E2-22 kDa); X777_15464 (Baculoviral IAP repeat-containing protein); DMN91_001357 (Polyubiquitin-A); DMN91_008343 (Ubiquitin thioesterase otubain-like protein); X777_14313 (Ubiquitin-conjugating enzyme E2 H); DMN91_011751 (Ubiquitin-conjugating enzyme E2 R2); DMN91_000812 (Ubiquitin-like modifier-activating enzyme); DMN91_006938 (Ubiquitin-conjugating enzyme E2 N); DMN91_003757 (Ubiquitin-conjugating enzyme E2 Q1); X777_06991 (Ubiquitin-conjugating enzyme E2Q-like protein); DMN91_001351 (Gamma-glutamylcyclotransferase); X777_03809 (Putative ubiquitin-conjugating enzyme E2 W); DMN91_010027 (Ubiquitin-conjugating enzyme E2 O); X777_01238 (Polyubiquitin-A); DMN91_009186 (Ubiquitin-conjugating enzyme E2 J2); DMN91_008647 (Ubiquitin-conjugating enzyme E2 variant); X777_14990 (Ubiquitin-conjugating enzyme E2-24 kDa); DMN91_010871 (Ubiquitin-conjugating enzyme E2 5A); DMN91_009026 (Ubiquitin-conjugating enzyme E2 G1); X777_08282 (Ubiquitin-conjugating enzyme E2-17 kDa); X777_13022 (E3 ubiquitin-protein ligase CHIP); DMN91_010886 (Ubiquitin-conjugating enzyme E2 G2); DMN91_003192 (Ubiquitin-conjugating enzyme E2 J1)
Synthesis of active ubiquitin: roles of E1 and E2 enzymes, and Negative regulation of nurse cell apoptotic process: X777_01143 (Ubiquitin-conjugating enzyme E2-22 kDa); X777_15464 (Baculoviral IAP repeat-containing protein); DMN91_001357 (Polyubiquitin-A); DMN91_008343 (Ubiquitin thioesterase otubain-like protein); DMN91_011751 (Ubiquitin-conjugating enzyme E2 R2); DMN91_000812 (Ubiquitin-like modifier-activating enzyme); DMN91_006938 (Ubiquitin-conjugating enzyme E2 N); DMN91_001351 (Gamma-glutamylcyclotransferase); X777_01238 (Polyubiquitin-A); DMN91_008647 (Ubiquitin-conjugating enzyme E2 variant); X777_14990 (Ubiquitin-conjugating enzyme E2-24 kDa); X777_08282 (Ubiquitin-conjugating enzyme E2-17 kDa)
IRAK1 recruits IKK complex, and Negative regulation of nurse cell apoptotic process: X777_01143 (Ubiquitin-conjugating enzyme E2-22 kDa); X777_15464 (Baculoviral IAP repeat-containing protein); DMN91_006938 (Ubiquitin-conjugating enzyme E2 N); DMN91_001351 (Gamma-glutamylcyclotransferase); X777_01238 (Polyubiquitin-A); DMN91_008647 (Ubiquitin-conjugating enzyme E2 variant)
Ubiquitin-conjugating enzyme E2, catalytic domain homologues: X777_14313 (Ubiquitin-conjugating enzyme E2 H); DMN91_003757 (Ubiquitin-conjugating enzyme E2 Q1); X777_06991 (Ubiquitin-conjugating enzyme E2Q-like protein); X777_03809 (Putative ubiquitin-conjugating enzyme E2 W); DMN91_009186 (Ubiquitin-conjugating enzyme E2 J2); DMN91_003192 (Ubiquitin-conjugating enzyme E2 J1)
Protein sumoylation, and Protein desumoylation: X777_12654 (Uncharacterized protein); X777_12652 (SUMO-conjugating enzyme UBC9); X777_10968 (Homeodomain-interacting protein kinase); DMN91_003855 (RING-type domain-containing protein); DMN91_004446 (SUMO-activating enzyme subunit); X777_04831 (Ran GTPase-activating protein); DMN91_007233 (SUMO-activating enzyme subunit); X777_02753 (Small ubiquitin-related modifier); X777_02108 (Sentrin-specific protease); X777_02109 (Aquaporin); X777_14743 (E3 SUMO-protein ligase RanBP2); DMN91_011269 (Small ubiquitin-related modifier); DMN91_008246 (E3 SUMO-protein ligase PIAS3); X777_07922 (Sentrin-specific protease)
Protein sumoylation, and Hemingway/CFA97: X777_12654 (Uncharacterized protein); X777_12652 (SUMO-conjugating enzyme UBC9); DMN91_004446 (SUMO-activating enzyme subunit); X777_04831 (Ran GTPase-activating protein); DMN91_007233 (SUMO-activating enzyme subunit); X777_02753 (Small ubiquitin-related modifier); X777_14743 (E3 SUMO-protein ligase RanBP2); DMN91_008246 (E3 SUMO-protein ligase PIAS3)
Proteasome complex, and Proteasome assembly: X777_16635 (Uncharacterized protein); X777_13679 (26S proteasome non-ATPase regulatory subunit); DMN91_012562 (Proteasomal ubiquitin receptor ADRM1-like protein); DMN91_005305 (Proteasome subunit beta); DMN91_008924 (Proteasome subunit alpha type); DMN91_009625 (26S proteasome non-ATPase regulatory subunit); DMN91_003649 (Ubiquitin carboxyl-terminal hydrolase); X777_11036 (26S proteasome non-ATPase regulatory subunit); DMN91_012603 (Proteasome subunit alpha type); DMN91_010344 (Proteasome-associated protein ECM29-like protein); DMN91_003621 (26S protease regulatory subunit 6B); X777_09963 (26S protease regulatory subunit); X777_08674 (Proteasome activator complex subunit); DMN91_010074 (26S proteasome non-ATPase regulatory subunit); X777_07099 (26S protease regulatory subunit); X777_07422 (Proteasome subunit beta type-4); X777_08666 (Ubiquitin carboxyl-terminal hydrolase); DMN91_004245 (Proteasome subunit alpha type); DMN91_001497 (Proteasome subunit alpha type); DMN91_002354 (Proteasome maturation protein); X777_05097 (26S proteasome non-ATPase regulatory subunit 1); DMN91_009442 (Proteasome assembly chaperone 2); X777_04111 (Nefa_Nip30_N domain-containing protein); DMN91_011285 (Proteasome subunit alpha type); X777_04828 (Proteasome subunit beta type-1); X777_02871 (Ubiquitin carboxyl-terminal hydrolase); DMN91_002664 (26S proteasome non-ATPase regulatory subunit 2); DMN91_000875 (26S proteasome non-ATPase regulatory subunit); X777_01659 (26S proteasome non-ATPase regulatory subunit); X777_01813 (Peroxisomal leader peptide-processing protease); DMN91_007073 (26S proteasome non-ATPase regulatory subunit); X777_01571 (26S proteasome non-ATPase regulatory subunit); X777_01342 (BRCA1-associated RING domain protein); X777_00886 (26S proteasome non-ATPase regulatory subunit 2); X777_14981 (26S protease regulatory subunit); DMN91_008501 (26S proteasome non-ATPase regulatory subunit); DMN91_008095 (Putative 26S proteasome non-ATPase regulatory subunit); DMN91_010795 (Proteasome subunit beta type-6); DMN91_008156 (26S proteasome non-ATPase regulatory subunit); X777_15080 (26S protease regulatory subunit 10B); X777_14553 (Ubiquitin domain-containing protein UBFD1); DMN91_010533 (Proteasome subunit alpha type); DMN91_010767 (Proteasome subunit alpha type); X777_13582 (Proteasome activator complex subunit); DMN91_005086 (Proteasome subunit beta); X777_08263 (Uncharacterized protein); DMN91_012666 (MPN domain-containing protein); X777_08256 (Uncharacterized protein); DMN91_003559 (Proteasome assembly chaperone); DMN91_010582 (Uncharacterized protein); DMN91_003992 (26S proteasome non-ATPase regulatory subunit); X777_00626 (Proteasome subunit beta); DMN91_003594 (26S protease regulatory subunit 6A); DMN91_006822 (Proteasome subunit beta); DMN91_005511 (Proteasome subunit beta); DMN91_007081 (Ubiquitin-like domain-containing CTD phosphatase)
Proteasome complex: X777_16635 (Uncharacterized protein); X777_13679 (26S proteasome non-ATPase regulatory subunit); DMN91_012562 (Proteasomal ubiquitin receptor ADRM1-like protein); DMN91_005305 (Proteasome subunit beta); DMN91_008924 (Proteasome subunit alpha type); DMN91_009625 (26S proteasome non-ATPase regulatory subunit); DMN91_003649 (Ubiquitin carboxyl-terminal hydrolase); X777_11036 (26S proteasome non-ATPase regulatory subunit); DMN91_012603 (Proteasome subunit alpha type); DMN91_010344 (Proteasome-associated protein ECM29-like protein); DMN91_003621 (26S protease regulatory subunit 6B); X777_09963 (26S protease regulatory subunit); DMN91_010074 (26S proteasome non-ATPase regulatory subunit); X777_07099 (26S protease regulatory subunit); X777_07422 (Proteasome subunit beta type-4); X777_08666 (Ubiquitin carboxyl-terminal hydrolase); DMN91_004245 (Proteasome subunit alpha type); DMN91_001497 (Proteasome subunit alpha type); DMN91_002354 (Proteasome maturation protein); X777_05097 (26S proteasome non-ATPase regulatory subunit 1); DMN91_009442 (Proteasome assembly chaperone 2); DMN91_011285 (Proteasome subunit alpha type); X777_04828 (Proteasome subunit beta type-1); X777_02871 (Ubiquitin carboxyl-terminal hydrolase); DMN91_002664 (26S proteasome non-ATPase regulatory subunit 2); DMN91_000875 (26S proteasome non-ATPase regulatory subunit); X777_01659 (26S proteasome non-ATPase regulatory subunit); X777_01813 (Peroxisomal leader peptide-processing protease); DMN91_007073 (26S proteasome non-ATPase regulatory subunit); X777_01571 (26S proteasome non-ATPase regulatory subunit); X777_01342 (BRCA1-associated RING domain protein); X777_00886 (26S proteasome non-ATPase regulatory subunit 2); X777_14981 (26S protease regulatory subunit); DMN91_008501 (26S proteasome non-ATPase regulatory subunit); DMN91_008095 (Putative 26S proteasome non-ATPase regulatory subunit); DMN91_010795 (Proteasome subunit beta type-6); DMN91_008156 (26S proteasome non-ATPase regulatory subunit); X777_15080 (26S protease regulatory subunit 10B); X777_14553 (Ubiquitin domain-containing protein UBFD1); DMN91_010533 (Proteasome subunit alpha type); DMN91_010767 (Proteasome subunit alpha type); X777_13582 (Proteasome activator complex subunit); DMN91_005086 (Proteasome subunit beta); DMN91_012666 (MPN domain-containing protein); DMN91_003559 (Proteasome assembly chaperone); DMN91_003992 (26S proteasome non-ATPase regulatory subunit); X777_00626 (Proteasome subunit beta); DMN91_003594 (26S protease regulatory subunit 6A); DMN91_006822 (Proteasome subunit beta); DMN91_005511 (Proteasome subunit beta); DMN91_007081 (Ubiquitin-like domain-containing CTD phosphatase)
Proteasome complex: X777_16635 (Uncharacterized protein); X777_13679 (26S proteasome non-ATPase regulatory subunit); DMN91_012562 (Proteasomal ubiquitin receptor ADRM1-like protein); DMN91_005305 (Proteasome subunit beta); DMN91_008924 (Proteasome subunit alpha type); DMN91_009625 (26S proteasome non-ATPase regulatory subunit); DMN91_003649 (Ubiquitin carboxyl-terminal hydrolase); X777_11036 (26S proteasome non-ATPase regulatory subunit); DMN91_012603 (Proteasome subunit alpha type); DMN91_010344 (Proteasome-associated protein ECM29-like protein); DMN91_003621 (26S protease regulatory subunit 6B); X777_09963 (26S protease regulatory subunit); DMN91_010074 (26S proteasome non-ATPase regulatory subunit); X777_07099 (26S protease regulatory subunit); X777_07422 (Proteasome subunit beta type-4); X777_08666 (Ubiquitin carboxyl-terminal hydrolase); DMN91_004245 (Proteasome subunit alpha type); DMN91_001497 (Proteasome subunit alpha type); X777_05097 (26S proteasome non-ATPase regulatory subunit 1); DMN91_011285 (Proteasome subunit alpha type); X777_04828 (Proteasome subunit beta type-1); DMN91_002664 (26S proteasome non-ATPase regulatory subunit 2); DMN91_000875 (26S proteasome non-ATPase regulatory subunit); X777_01659 (26S proteasome non-ATPase regulatory subunit); DMN91_007073 (26S proteasome non-ATPase regulatory subunit); X777_01571 (26S proteasome non-ATPase regulatory subunit); X777_01342 (BRCA1-associated RING domain protein); X777_00886 (26S proteasome non-ATPase regulatory subunit 2); X777_14981 (26S protease regulatory subunit); DMN91_008501 (26S proteasome non-ATPase regulatory subunit); DMN91_008095 (Putative 26S proteasome non-ATPase regulatory subunit); DMN91_010795 (Proteasome subunit beta type-6); DMN91_008156 (26S proteasome non-ATPase regulatory subunit); X777_15080 (26S protease regulatory subunit 10B); X777_14553 (Ubiquitin domain-containing protein UBFD1); DMN91_010533 (Proteasome subunit alpha type); DMN91_010767 (Proteasome subunit alpha type); X777_13582 (Proteasome activator complex subunit); DMN91_005086 (Proteasome subunit beta); DMN91_012666 (MPN domain-containing protein); DMN91_003992 (26S proteasome non-ATPase regulatory subunit); X777_00626 (Proteasome subunit beta); DMN91_003594 (26S protease regulatory subunit 6A); DMN91_006822 (Proteasome subunit beta); DMN91_005511 (Proteasome subunit beta); DMN91_007081 (Ubiquitin-like domain-containing CTD phosphatase)
Cross-presentation of soluble exogenous antigens (endosomes): X777_16635 (Uncharacterized protein); X777_13679 (26S proteasome non-ATPase regulatory subunit); DMN91_012562 (Proteasomal ubiquitin receptor ADRM1-like protein); DMN91_005305 (Proteasome subunit beta); DMN91_008924 (Proteasome subunit alpha type); DMN91_009625 (26S proteasome non-ATPase regulatory subunit); X777_11036 (26S proteasome non-ATPase regulatory subunit); DMN91_012603 (Proteasome subunit alpha type); DMN91_003621 (26S protease regulatory subunit 6B); X777_09963 (26S protease regulatory subunit); DMN91_010074 (26S proteasome non-ATPase regulatory subunit); X777_07099 (26S protease regulatory subunit); X777_07422 (Proteasome subunit beta type-4); X777_08666 (Ubiquitin carboxyl-terminal hydrolase); DMN91_004245 (Proteasome subunit alpha type); DMN91_001497 (Proteasome subunit alpha type); X777_05097 (26S proteasome non-ATPase regulatory subunit 1); DMN91_011285 (Proteasome subunit alpha type); X777_04828 (Proteasome subunit beta type-1); DMN91_002664 (26S proteasome non-ATPase regulatory subunit 2); X777_01659 (26S proteasome non-ATPase regulatory subunit); DMN91_007073 (26S proteasome non-ATPase regulatory subunit); X777_01571 (26S proteasome non-ATPase regulatory subunit); X777_00886 (26S proteasome non-ATPase regulatory subunit 2); X777_14981 (26S protease regulatory subunit); DMN91_008501 (26S proteasome non-ATPase regulatory subunit); DMN91_008095 (Putative 26S proteasome non-ATPase regulatory subunit); DMN91_010795 (Proteasome subunit beta type-6); DMN91_008156 (26S proteasome non-ATPase regulatory subunit); X777_15080 (26S protease regulatory subunit 10B); DMN91_010533 (Proteasome subunit alpha type); DMN91_010767 (Proteasome subunit alpha type); DMN91_005086 (Proteasome subunit beta); DMN91_012666 (MPN domain-containing protein); DMN91_003992 (26S proteasome non-ATPase regulatory subunit); X777_00626 (Proteasome subunit beta); DMN91_003594 (26S protease regulatory subunit 6A); DMN91_006822 (Proteasome subunit beta); DMN91_005511 (Proteasome subunit beta); DMN91_007081 (Ubiquitin-like domain-containing CTD phosphatase)
Proteasome complex: X777_16635 (Uncharacterized protein); X777_13679 (26S proteasome non-ATPase regulatory subunit); DMN91_012562 (Proteasomal ubiquitin receptor ADRM1-like protein); DMN91_005305 (Proteasome subunit beta); DMN91_008924 (Proteasome subunit alpha type); DMN91_009625 (26S proteasome non-ATPase regulatory subunit); X777_11036 (26S proteasome non-ATPase regulatory subunit); DMN91_012603 (Proteasome subunit alpha type); DMN91_003621 (26S protease regulatory subunit 6B); X777_09963 (26S protease regulatory subunit); DMN91_010074 (26S proteasome non-ATPase regulatory subunit); X777_07099 (26S protease regulatory subunit); X777_07422 (Proteasome subunit beta type-4); X777_08666 (Ubiquitin carboxyl-terminal hydrolase); DMN91_004245 (Proteasome subunit alpha type); DMN91_001497 (Proteasome subunit alpha type); X777_05097 (26S proteasome non-ATPase regulatory subunit 1); DMN91_011285 (Proteasome subunit alpha type); X777_04828 (Proteasome subunit beta type-1); DMN91_002664 (26S proteasome non-ATPase regulatory subunit 2); X777_01659 (26S proteasome non-ATPase regulatory subunit); DMN91_007073 (26S proteasome non-ATPase regulatory subunit); X777_00886 (26S proteasome non-ATPase regulatory subunit 2); X777_14981 (26S protease regulatory subunit); DMN91_008501 (26S proteasome non-ATPase regulatory subunit); DMN91_008095 (Putative 26S proteasome non-ATPase regulatory subunit); DMN91_010795 (Proteasome subunit beta type-6); DMN91_010533 (Proteasome subunit alpha type); DMN91_010767 (Proteasome subunit alpha type); DMN91_005086 (Proteasome subunit beta); DMN91_003992 (26S proteasome non-ATPase regulatory subunit); X777_00626 (Proteasome subunit beta); DMN91_006822 (Proteasome subunit beta); DMN91_005511 (Proteasome subunit beta); DMN91_007081 (Ubiquitin-like domain-containing CTD phosphatase)
Proteasome complex: X777_13679 (26S proteasome non-ATPase regulatory subunit); DMN91_012562 (Proteasomal ubiquitin receptor ADRM1-like protein); DMN91_005305 (Proteasome subunit beta); DMN91_008924 (Proteasome subunit alpha type); DMN91_009625 (26S proteasome non-ATPase regulatory subunit); X777_11036 (26S proteasome non-ATPase regulatory subunit); DMN91_012603 (Proteasome subunit alpha type); DMN91_003621 (26S protease regulatory subunit 6B); X777_09963 (26S protease regulatory subunit); DMN91_010074 (26S proteasome non-ATPase regulatory subunit); X777_07099 (26S protease regulatory subunit); X777_07422 (Proteasome subunit beta type-4); X777_08666 (Ubiquitin carboxyl-terminal hydrolase); DMN91_004245 (Proteasome subunit alpha type); DMN91_001497 (Proteasome subunit alpha type); X777_05097 (26S proteasome non-ATPase regulatory subunit 1); DMN91_011285 (Proteasome subunit alpha type); X777_04828 (Proteasome subunit beta type-1); X777_01659 (26S proteasome non-ATPase regulatory subunit); DMN91_007073 (26S proteasome non-ATPase regulatory subunit); X777_14981 (26S protease regulatory subunit); DMN91_008501 (26S proteasome non-ATPase regulatory subunit); DMN91_008095 (Putative 26S proteasome non-ATPase regulatory subunit); DMN91_010795 (Proteasome subunit beta type-6); DMN91_010533 (Proteasome subunit alpha type); DMN91_010767 (Proteasome subunit alpha type); DMN91_005086 (Proteasome subunit beta); DMN91_003992 (26S proteasome non-ATPase regulatory subunit); DMN91_006822 (Proteasome subunit beta); DMN91_005511 (Proteasome subunit beta)
